Cytoskeleton organisation > plastid movement > actin stability factor (PMI1)
Setaria viridis, MapMan bin assignment (PLAZA 5.0)

Identifier: 20.5.4
Parent bin: Cytoskeleton organisation > plastid movement

Genes assigned to this bin (3):
- LOC117838697 (protein PLASTID MOVEMENT IMPAIRED 1)
- LOC117844620 (protein PLASTID MOVEMENT IMPAIRED 1)
- Sevir.4G138600
